Organism: Lactobacillus helveticus CIRM-BIA 953. Proteins placed by automatic annotation (unreviewed entries).

Member: ribonucleoside-diphosphate reductase (EC 1.17.4.1). Genes: LHCIRMBIA953_02447 (U4QA95), LHCIRMBIA953_02449 (U4QLJ0)
  a 2'-deoxyribonucleoside 5'-diphosphate + [thioredoxin]-disulfide + H2O = a ribonucleoside 5'-diphosphate + [thioredoxin]-dithiol [RHEA:23252]

Pathway: DNA replication (genetic information processing) in Lactobacillus helveticus CIRM-BIA 953.
